Spliceosome - Musa acuminata (dessert banana)
KEGG pathway mus03040
Organism: Musa acuminata (dessert banana) (Eukaryotes > Plants > Monocots > Banana family)
Genes are placed on KEGG's reference pathway by orthology. The organism may not use every step.
Class: Genetic Information Processing > Transcription

## Genes
  103968834: DEAD-box ATP-dependent RNA helicase 42 isoform X1 [K12811; EC 5.6.2.7]
  103993784: DEAD-box ATP-dependent RNA helicase 56 [K12812; EC 5.6.2.7]
  103978776: DEAD-box ATP-dependent RNA helicase 56 isoform X1 [K12812; EC 5.6.2.7]
  103982912: pre-mRNA-splicing factor ATP-dependent RNA helicase DEAH1 isoform X1 [K12813; EC 5.6.2.6]
  103986559: pre-mRNA-splicing factor ATP-dependent RNA helicase DEAH7 [K12815; EC 5.6.2.6]
  103977273: pre-mRNA-processing factor 17-like isoform X1 [K12816]
  103985476: pre-mRNA-processing factor 17-like isoform X1 [K12816]
  103969588: pre-mRNA-splicing factor 18 [K12817]
  103994860: pre-mRNA-splicing factor 18-like isoform X1 [K12817]
  103994858: ATP-dependent RNA helicase DEAH11, chloroplastic-like isoform X1 [K12818; EC 5.6.2.6]
  103983981: pre-mRNA-splicing factor ATP-dependent RNA helicase DEAH10 [K12818; EC 5.6.2.6]
  103976574: probable pre-mRNA-splicing factor ATP-dependent RNA helicase DEAH4 [K12818; EC 5.6.2.6]
  103969268: probable pre-mRNA-splicing factor ATP-dependent RNA helicase DEAH5 [K12818; EC 5.6.2.6]
  103983037: pre-mRNA-splicing factor SLU7 [K12819]
  103983869: pre-mRNA-splicing factor SLU7-like [K12819]
  103978927: probable pre-mRNA-splicing factor ATP-dependent RNA helicase DEAH2 isoform X1 [K12820; EC 5.6.2.6]
  103978015: probable pre-mRNA-splicing factor ATP-dependent RNA helicase DEAH2 isoform X1 [K12820; EC 5.6.2.6]
  103983509: LOW QUALITY PROTEIN: small nuclear ribonucleoprotein-associated protein B-like [K11086]
  103982494: small nuclear ribonucleoprotein-associated protein B-like [K11086]
  103996365: small nuclear ribonucleoprotein Sm D1 [K11087]
  103981040: small nuclear ribonucleoprotein Sm D1 [K11087]
  103972166: small nuclear ribonucleoprotein Sm D2-like [K11096]
  104000878: small nuclear ribonucleoprotein Sm D2-like [K11096]
  103971626: probable small nuclear ribonucleoprotein Sm D2 [K11096]
  103970618: small nuclear ribonucleoprotein SmD3b [K11088]
  104000483: small nuclear ribonucleoprotein SmD3b-like [K11088]
  108953136: small nuclear ribonucleoprotein SmD3a-like [K11088]
  103970691: small nuclear ribonucleoprotein E-like [K11097]
  103972302: small nuclear ribonucleoprotein E-like [K11097]
  103969063: probable small nuclear ribonucleoprotein F [K11098]
  103985158: probable small nuclear ribonucleoprotein F [K11098]
  103979314: probable small nuclear ribonucleoprotein G [K11099]
  103985448: probable small nuclear ribonucleoprotein G [K11099]
  103974727: probable small nuclear ribonucleoprotein G isoform X1 [K11099]
  103969478: U1 small nuclear ribonucleoprotein 70 kDa-like [K11093]
  103990323: U1 small nuclear ribonucleoprotein 70 kDa-like [K11093]
  103990976: U1 small nuclear ribonucleoprotein 70 kDa-like isoform X1 [K11093]
  103971444: U1 small nuclear ribonucleoprotein A-like isoform X1 [K11091]
  103969937: U1 small nuclear ribonucleoprotein A isoform X1 [K11091]
  103986036: U1 small nuclear ribonucleoprotein C [K11095]
  103998423: pre-mRNA-processing protein 40A-like isoform X1 [K12821]
  103982252: pre-mRNA-processing protein 40A-like isoform X1 [K12821]
  103999267: RNA-binding protein 25 isoform X1 [K12822]
  103995739: LOW QUALITY PROTEIN: ATP-dependent RNA helicase-like protein DB10 [K12823; EC 5.6.2.7]
  103994116: DEAD-box ATP-dependent RNA helicase 20-like [K12823; EC 5.6.2.7]
  103968838: DEAD-box ATP-dependent RNA helicase 20 [K12823; EC 5.6.2.7]
  103984442: DEAD-box ATP-dependent RNA helicase 46 [K12823; EC 5.6.2.7]
  103974901: pre-mRNA-processing protein 40C [K12824]
  103971079: transcription initiation factor TFIID subunit 15b [K13098]
  103971890: transcription initiation factor TFIID subunit 15b isoform X1 [K13098]
  103990824: U2 small nuclear ribonucleoprotein A' [K11092]
  103977796: U2 small nuclear ribonucleoprotein B'' [K11094]
  103999745: U2 small nuclear ribonucleoprotein B'' [K11094]
  103976980: probable splicing factor 3A subunit 1 [K12825]
  103997740: probable splicing factor 3A subunit 1 [K12825]
  103988573: splicing factor 3A subunit 2-like [K12826]
  103970042: splicing factor 3A subunit 2 [K12826]
  103974744: splicing factor SF3a60 homolog [K12827]
  103999839: splicing factor 3B subunit 1 [K12828]
  103971449: splicing factor 3B subunit 2 isoform X1 [K12829]
  103985172: splicing factor 3B subunit 2-like [K12829]
  103997605: uncharacterized protein LOC103997605 [K12830]
  103999527: splicing factor 3B subunit 3 [K12830]
  103988529: LOW QUALITY PROTEIN: splicing factor 3B subunit 3 [K12830]
  103985696: splicing factor 3B subunit 4 [K12831]
  103983626: RNA-binding protein 7 [K12831]
  103983903: uncharacterized protein At4g14342-like [K12832]
  103997752: uncharacterized protein At4g14342 [K12832]
  103981950: splicing factor 3B subunit 6-like protein [K12833]
  103991979: splicing factor 3B subunit 6-like protein [K12833]
  103968466: PHD finger-like domain-containing protein 5B [K12834]
  103987624: PHD finger-like domain-containing protein 5B [K12834]
  103996651: PHD finger-like domain-containing protein 5B [K12834]
  103973611: PHD finger-like domain-containing protein 5B [K12834]
  103996964: DEAD-box ATP-dependent RNA helicase 24 [K12835; EC 5.6.2.7]
  103987199: DEAD-box ATP-dependent RNA helicase 24 [K12835; EC 5.6.2.7]
  103972460: splicing factor U2af small subunit B-like [K12836]
  103971024: splicing factor U2af small subunit B-like [K12836]
  103997708: splicing factor U2af small subunit B-like [K12836]
  103979942: splicing factor U2af large subunit B isoform X2 [K12837]
  103981857: splicing factor U2af large subunit B-like isoform X3 [K12837]
  103970240: splicing factor U2af large subunit A [K12837]
  103981152: splicing factor U2af large subunit B-like isoform X3 [K12837]
  103995541: survival of motor neuron-related-splicing factor 30-like [K12839]
  103983727: survival of motor neuron-related-splicing factor 30 [K12839]
  103995624: DNA-damage-repair/toleration protein DRT111, chloroplastic isoform X1 [K12840]
  103973871: protein RRC1 [K12842]
  103971419: sm-like protein LSM2 [K12621]
  103993723: sm-like protein LSM2 [K12621]
  103986366: sm-like protein LSM3B [K12622]
  103979099: sm-like protein LSM3B [K12622]
  103976141: probable U6 snRNA-associated Sm-like protein LSm4 [K12623]
  103987176: probable U6 snRNA-associated Sm-like protein LSm4 [K12623]
  103994183: sm-like protein LSM5 [K12624]
  103994742: U6 snRNA-associated Sm-like protein LSm6 [K12625]
  103987596: U6 snRNA-associated Sm-like protein LSm6 [K12625]
  103999873: sm-like protein LSM7 [K12626]
  103981351: sm-like protein LSM8 [K12627]
  103987652: U4/U6 small nuclear ribonucleoprotein Prp3-like [K12843]
  103968417: U4/U6 small nuclear ribonucleoprotein Prp3 isoform X1 [K12843]
  103971947: U4/U6 small nuclear ribonucleoprotein PRP4-like protein [K12662]
  104000742: peptidyl-prolyl cis-trans isomerase CYP22 [K09567; EC 5.2.1.8]
  103977463: U4/U6 small nuclear ribonucleoprotein Prp31 [K12844]
  103999471: NHP2-like protein 1 [K12845]
  103993810: NHP2-like protein 1 [K12845]
  103997874: U4/U6.U5 small nuclear ribonucleoprotein 27 kDa protein [K12846]
  103970599: U4/U6.U5 tri-snRNP-associated protein 2 isoform X1 [K12847]
  103970754: U4/U6.U5 tri-snRNP-associated protein 2-like [K12847]
  103988530: SART-1 family protein DOT2 [K11984]
  103972400: zinc finger matrin-type protein 2 [K12848]
  103979317: pre-mRNA-splicing factor 38 [K12849]
  103999334: pre-mRNA-splicing factor 38B-like isoform X1 [K12850]
  103987078: pre-mRNA-splicing factor 38B isoform X1 [K12850]
  103980997: 110 kDa U5 small nuclear ribonucleoprotein component CLO-like [K12852]
  103979888: DExH-box ATP-dependent RNA helicase DExH12 [K12854; EC 5.6.2.6]
  103985645: protein STABILIZED1 [K12855]
  103972541: pre-mRNA-processing-splicing factor 8A [K12856]
  103976945: U5 small nuclear ribonucleoprotein 40 kDa protein [K12857]
  103977208: DEAD-box ATP-dependent RNA helicase 21 [K12858; EC 5.6.2.7]
  103994492: thioredoxin-like protein YLS8 [K12859]
  103990055: thioredoxin-like protein YLS8 [K12859]
  103973283: thioredoxin-like protein YLS8 [K12859]
  103993155: pre-mRNA-processing factor 19 [K10599; EC 2.3.2.27]
  103970233: pre-mRNA-processing factor 19 [K10599; EC 2.3.2.27]
  103998753: cell division cycle 5-like protein [K12860]
  103979470: pre-mRNA-splicing factor SPF27 homolog isoform X2 [K12861]
  103970474: protein pleiotropic regulatory locus 1 [K12862]
  103985021: protein CWC15 homolog A [K12863]
  108952687: uncharacterized protein LOC108952687 [K12863]
  103982753: beta-catenin-like protein 1 [K12864]
  103997192: stromal 70 kDa heat shock-related protein, chloroplastic-like [K03283]
  103995448: probable mediator of RNA polymerase II transcription subunit 37c [K03283]
  103995523: heat shock cognate 70 kDa protein [K03283]
  103968995: heat shock cognate 70 kDa protein-like [K03283]
  103991714: heat shock cognate 70 kDa protein 2 [K03283]
  103999665: heat shock cognate 70 kDa protein 2-like [K03283]
  103975393: heat shock cognate 70 kDa protein 2-like [K03283]
  103995447: heat shock cognate 70 kDa protein 2-like [K03283]
  103990156: probable mediator of RNA polymerase II transcription subunit 37c [K03283]
  103987634: stromal 70 kDa heat shock-related protein, chloroplastic-like [K03283]
  103983934: heat shock 70 kDa protein-like [K03283]
  103989312: stromal 70 kDa heat shock-related protein, chloroplastic-like [K03283]
  103979931: uncharacterized protein LOC103979931 isoform X2 [K12865]
  103986716: SNW/SKI-interacting protein [K06063]
  103974121: SNW/SKI-interacting protein-like [K06063]
  103996935: pre-mRNA-splicing factor SYF1 [K12867]
  103977290: pre-mRNA-splicing factor syf2 [K12868]
  103984853: pre-mRNA-splicing factor syf2 [K12868]
  103978558: crooked neck-like protein 1 [K12869]
  103998062: pre-mRNA-splicing factor ISY1 homolog [K12870]
  103995661: peptidyl-prolyl cis-trans isomerase CYP18-2 [K12733; EC 5.2.1.8]
  103981233: coiled-coil domain-containing protein 12 [K12871]
  103971985: zinc finger CCCH domain-containing protein 40-like [K12872]
  103995164: zinc finger CCCH domain-containing protein 40-like [K12872]
  103993577: protein BUD31 homolog 2 [K12873]
  103987462: intron-binding protein aquarius [K12874]
  103976716: protein starmaker [K12875]
  103979203: apoptotic chromatin condensation inducer in the nucleus [K12875]
  103998796: DEAD-box ATP-dependent RNA helicase 2 [K13025; EC 5.6.2.7]
  103979794: DEAD-box ATP-dependent RNA helicase 2-like [K13025; EC 5.6.2.7]
  103985574: RNA-binding protein 8A-like [K12876]
  103987285: RNA-binding protein 8A [K12876]
  103988973: uncharacterized protein LOC103988973 [K12876]
  103972070: protein mago nashi homolog [K12877]
  103971717: protein mago nashi homolog [K12877]
  103972960: THO complex subunit 1 isoform X1 [K12878]
  103970792: THO complex subunit 2 [K12879]
  103990486: THO complex subunit 3 [K12880]
  103987883: THO complex subunit 4A-like isoform X1 [K12881]
  104000915: THO complex subunit 4A-like [K12881]
  103974668: THO complex subunit 4D-like isoform X1 [K12881]
  103984057: THO complex subunit 4D isoform X1 [K12881]
  103988888: THO complex subunit 4A-like [K12881]
  103974617: THO complex subunit 4A [K12881]
  103984402: nuclear cap-binding protein subunit 1-like [K12882]
  103974683: nuclear cap-binding protein subunit 1-like [K12882]
  103994703: nuclear cap-binding protein subunit 2-like [K12883]
  103971228: nuclear cap-binding protein subunit 2 [K12883]
  103969648: UBP1-associated protein 2B-like [K12741]
  103987939: UBP1-associated protein 2B-like [K12741]
  103980844: glycine-rich RNA-binding protein 2, mitochondrial isoform X1 [K12741]
  103980188: glycine-rich RNA-binding protein 4, mitochondrial [K12741]
  103997144: glycine-rich RNA-binding protein 3, mitochondrial-like [K12741]
  103984718: UBP1-associated protein 2C-like [K12741]
  103984720: UBP1-associated protein 2C-like [K12741]
  103994886: UBP1-associated protein 2B-like [K12741]
  103991582: heterogeneous nuclear ribonucleoprotein 1-like [K12741]
  103979830: glycine-rich RNA-binding protein 10-like [K12741]
  103981153: heterogeneous nuclear ribonucleoprotein A3 [K12741]
  103997717: UBP1-associated protein 2C [K12741]
  103996279: heterogeneous nuclear ribonucleoprotein A1 [K12741]
  103999624: UBP1-associated protein 2A-like [K12741]
  103980990: UBP1-associated protein 2B-like [K12741]
  103968841: heterogeneous nuclear ribonucleoprotein A/B-like [K12741]
  103974758: heterogeneous nuclear ribonucleoprotein A3 [K12741]
  103993647: heterogeneous nuclear ribonucleoprotein A3 homolog 1 [K12741]
  103973935: UBP1-associated protein 2B-like [K12741]
  103979199: UBP1-associated protein 2B-like [K12741]
  103993368: serine/arginine-rich splicing factor SR30-like isoform X1 [K12890]
  103971566: serine/arginine-rich-splicing factor SR34-like isoform X1 [K12890]
  103996287: serine/arginine-rich splicing factor SR34A [K12890]
  103968485: serine/arginine-rich splicing factor SC35-like [K12891]
  103968647: serine/arginine-rich splicing factor SC35-like [K12891]
  103984005: serine/arginine-rich splicing factor SC35 [K12891]
  103984635: serine/arginine-rich splicing factor RS41 isoform X1 [K12893]
  103977984: serine/arginine-rich splicing factor RS41-like isoform X2 [K12893]
  103971714: serine/arginine-rich splicing factor RS31-like isoform X1 [K12893]
  103976054: serine/arginine-rich splicing factor RS41 isoform X1 [K12893]
  103975942: serine/arginine-rich splicing factor RS31-like isoform X1 [K12893]
  103984301: serine/arginine-rich splicing factor RS41-like [K12893]
  103987901: serine/arginine-rich splicing factor RS2Z33 [K12896]
  104000931: serine/arginine-rich splicing factor RS2Z32-like isoform X1 [K12896]
  103972262: serine/arginine-rich splicing factor RS2Z32 isoform X4 [K12896]
  103986090: serine/arginine-rich splicing factor RS2Z32-like isoform X1 [K12896]
  103996328: serine/arginine-rich splicing factor RSZ21A-like [K12896]
  103980992: serine/arginine-rich splicing factor RSZ21A [K12896]
  103973734: serine/arginine-rich splicing factor RSZ21A [K12896]
  103981298: serine/arginine-rich splicing factor RSZ22A-like isoform X1 [K12896]
  103984580: serine/arginine-rich splicing factor SR45a [K12897]
  103978668: serine/arginine-rich splicing factor SR45a-like [K12897]
  103990696: serine/arginine-rich splicing factor SR45a-like [K12897]
  103974268: serine/arginine-rich splicing factor SR45a isoform X1 [K12897]
  103994201: serine/arginine-rich SC35-like splicing factor SCL28 [K12900]
  103981362: serine/arginine-rich SC35-like splicing factor SCL33 [K12900]
  103986246: serine/arginine-rich SC35-like splicing factor SCL28 [K12900]
  103998621: serine/arginine-rich SC35-like splicing factor SCL30A isoform X1 [K12900]
  103995531: serine/arginine-rich SC35-like splicing factor SCL30 isoform X2 [K12900]
  103983258: serine/arginine-rich SC35-like splicing factor SCL30 [K12900]
